RNA processing > organelle machinery > pre-mRNA splicing > mitochondrial RNA splicing > group-II intron splicing > splicing factor (mTERF)
Oryza brachyantha, MapMan bin assignment (PLAZA 5.0)

Identifier: 16.11.4.2.1.5
Parent bin: RNA processing > organelle machinery > pre-mRNA splicing > mitochondrial RNA splicing > group-II intron splicing

Genes assigned to this bin (1):
- LOC102714617 (transcription termination factor MTERF4, chloroplastic)
